Clusters of the STRING functional association network
Organism: Cryptococcus deneoformans JEC21

deSUMOylase activity, and Cleavage in ITS2 between 5.8S rRNA and LSU-rRNA of tricistronic rRNA transcript (SSU-rRNA, 5.8S rRNA, LSU-rRNA): CNA02115, CNA02125, GRC3, Q5KJ48_CRYNJ, Q5KJY9_CRYNJ
Gene silencing by RNA, and Small interfering RNA (siRNA) biogenesis: Q5KAT1_CRYNJ, Q5KAU3_CRYNJ, Q5KDY6_CRYNJ, Q5KEA1_CRYNJ, Q5KEY8_CRYNJ, Q5KFV7_CRYNJ, Q5KGZ5_CRYNJ, Q5KHN6_CRYNJ, Q5KHN8_CRYNJ, Q5KII7_CRYNJ, Q5KKA7_CRYNJ, Q5KKA8_CRYNJ, Q5KL82_CRYNJ, Q5KMA4_CRYNJ, Q5KPL3_CRYNJ
RNAi effector complex, and siRNA processing: Q5KAT1_CRYNJ, Q5KAU3_CRYNJ, Q5KEA1_CRYNJ, Q5KEY8_CRYNJ, Q5KGZ5_CRYNJ, Q5KII7_CRYNJ, Q5KKA7_CRYNJ, Q5KKA8_CRYNJ, Q5KL82_CRYNJ, Q5KMA4_CRYNJ
RNAi effector complex: Q5KAT1_CRYNJ, Q5KAU3_CRYNJ, Q5KEY8_CRYNJ, Q5KKA7_CRYNJ, Q5KKA8_CRYNJ
Polo-like kinase mediated events, and Cyclin A/B-like: Q5KAX2_CRYNJ, Q5KDH5_CRYNJ, Q5KE10_CRYNJ, Q5KG95_CRYNJ, Q5KKV1_CRYNJ, Q5KL38_CRYNJ
Sm-like protein family complex: CYP3, PRP28, PRP5, RSE1, LSM6, Q5K763_CRYNJ, Q5K7D5_CRYNJ, Q5K8A6_CRYNJ, LSM1, Q5K8T0_CRYNJ, Q5K900_CRYNJ, Q5KA20_CRYNJ, Q5KA81_CRYNJ, Q5KB61_CRYNJ, Q5KBD5_CRYNJ, Q5KBS2_CRYNJ, Q5KBW5_CRYNJ, RU1C_CRYNJ, Q5KC93_CRYNJ, Q5KDR1_CRYNJ, Q5KEK2_CRYNJ, Q5KET5_CRYNJ, Q5KF53_CRYNJ, Q5KF85_CRYNJ, Q5KFU9_CRYNJ, Q5KHR9_CRYNJ, Q5KHV6_CRYNJ, Q5KIE8_CRYNJ, Q5KIN9_CRYNJ, Q5KIQ1_CRYNJ, Q5KJJ3_CRYNJ, LSM4, Q5KKD6_CRYNJ, Q5KKH6_CRYNJ, Q5KKU9_CRYNJ, Q5KLE9_CRYNJ, Q5KLG7_CRYNJ, Q5KLX0_CRYNJ, Q5KM44_CRYNJ, Q5KMQ5_CRYNJ, Q5KMX2_CRYNJ, LSM3, Q5KNH9_CRYNJ, LSM8, Q5KPP6_CRYNJ, Q5KPW2_CRYNJ, Q5KPW9_CRYNJ, Q5KPZ5_CRYNJ, Q5KQ25_CRYNJ, LSM5
Small nuclear ribonucleoprotein complex, and Matrin/U1-C, C2H2-type zinc finger: CYP3, PRP28, PRP5, RSE1, Q5K763_CRYNJ, Q5K7D5_CRYNJ, Q5K8A6_CRYNJ, Q5K8T0_CRYNJ, Q5KA20_CRYNJ, Q5KA81_CRYNJ, Q5KB61_CRYNJ, Q5KBD5_CRYNJ, Q5KBS2_CRYNJ, Q5KBW5_CRYNJ, RU1C_CRYNJ, Q5KC93_CRYNJ, Q5KDR1_CRYNJ, Q5KEK2_CRYNJ, Q5KET5_CRYNJ, Q5KF53_CRYNJ, Q5KF85_CRYNJ, Q5KFU9_CRYNJ, Q5KHR9_CRYNJ, Q5KIE8_CRYNJ, Q5KIN9_CRYNJ, Q5KIQ1_CRYNJ, Q5KJJ3_CRYNJ, Q5KKD6_CRYNJ, Q5KKH6_CRYNJ, Q5KLE9_CRYNJ, Q5KLG7_CRYNJ, Q5KM44_CRYNJ, Q5KMQ5_CRYNJ, Q5KMX2_CRYNJ, Q5KPP6_CRYNJ, Q5KPW2_CRYNJ, Q5KPW9_CRYNJ, Q5KPZ5_CRYNJ, Q5KQ25_CRYNJ
Small nuclear ribonucleoprotein complex: PRP28, PRP5, RSE1, Q5K7D5_CRYNJ, Q5K8A6_CRYNJ, Q5K8T0_CRYNJ, Q5KA20_CRYNJ, Q5KA81_CRYNJ, Q5KB61_CRYNJ, Q5KBD5_CRYNJ, Q5KBS2_CRYNJ, Q5KBW5_CRYNJ, RU1C_CRYNJ, Q5KC93_CRYNJ, Q5KDR1_CRYNJ, Q5KEK2_CRYNJ, Q5KET5_CRYNJ, Q5KF53_CRYNJ, Q5KF85_CRYNJ, Q5KFU9_CRYNJ, Q5KIE8_CRYNJ, Q5KIN9_CRYNJ, Q5KIQ1_CRYNJ, Q5KJJ3_CRYNJ, Q5KKD6_CRYNJ, Q5KLG7_CRYNJ, Q5KM44_CRYNJ, Q5KMQ5_CRYNJ, Q5KMX2_CRYNJ, Q5KPP6_CRYNJ, Q5KPW2_CRYNJ, Q5KPW9_CRYNJ, Q5KPZ5_CRYNJ, Q5KQ25_CRYNJ
U2 snRNP, and U1 snRNA binding: PRP5, RSE1, Q5K7D5_CRYNJ, Q5K8A6_CRYNJ, Q5K8T0_CRYNJ, Q5KA20_CRYNJ, Q5KA81_CRYNJ, Q5KBD5_CRYNJ, Q5KBW5_CRYNJ, RU1C_CRYNJ, Q5KDR1_CRYNJ, Q5KF53_CRYNJ, Q5KFU9_CRYNJ, Q5KIE8_CRYNJ, Q5KIN9_CRYNJ, Q5KJJ3_CRYNJ, Q5KKD6_CRYNJ, Q5KLG7_CRYNJ, Q5KM44_CRYNJ, Q5KMQ5_CRYNJ, Q5KMX2_CRYNJ, Q5KPW9_CRYNJ, Q5KPZ5_CRYNJ
U1 snRNP: Q5K7D5_CRYNJ, Q5KA20_CRYNJ, Q5KA81_CRYNJ, Q5KBD5_CRYNJ, RU1C_CRYNJ, Q5KFU9_CRYNJ, Q5KIE8_CRYNJ, Q5KLG7_CRYNJ, Q5KM44_CRYNJ, Q5KMX2_CRYNJ, Q5KPW9_CRYNJ
SLBP independent Processing of Histone Pre-mRNAs, and Leucine rich repeat: Q5KA20_CRYNJ, Q5KA81_CRYNJ, Q5KBD5_CRYNJ, Q5KFU9_CRYNJ, Q5KLG7_CRYNJ, Q5KM44_CRYNJ
U2 snRNP: RSE1, Q5K8A6_CRYNJ, Q5K8T0_CRYNJ, Q5KBW5_CRYNJ, Q5KDR1_CRYNJ, Q5KF53_CRYNJ, Q5KKD6_CRYNJ
U4/U6 x U5 tri-snRNP complex, and SLBP independent Processing of Histone Pre-mRNAs: PRP28, Q5KB61_CRYNJ, Q5KBS2_CRYNJ, Q5KC93_CRYNJ, Q5KEK2_CRYNJ, Q5KET5_CRYNJ, Q5KF85_CRYNJ, Q5KIQ1_CRYNJ, Q5KPP6_CRYNJ, Q5KPW2_CRYNJ, Q5KQ25_CRYNJ
U5 snRNA binding, and Sec63 domain: PRP28, Q5KEK2_CRYNJ, Q5KET5_CRYNJ, Q5KIQ1_CRYNJ, Q5KPW2_CRYNJ
Mixed, incl. PRP4-like superfamily, and U1-C, C2H2-type zinc finger: CYP3, Q5K763_CRYNJ, Q5KHR9_CRYNJ, Q5KKH6_CRYNJ, Q5KLE9_CRYNJ
Lsm1-7-Pat1 complex: LSM6, LSM1, LSM4, Q5KKU9_CRYNJ, LSM3, Q5KNH9_CRYNJ, LSM5
Mixed, incl. Spliceosome, and Spliceosomal conformational changes to generate catalytic conformation: CNA07395, CNL03915, CWC21, CWC22, CWC25, CWC26, SYF1, CLF1, ISY1, CEF1, CYP1, CYP10, CYP8, CWC27, CWC24, CWC2, SLT11, SLU7, PRP45, PRP46, Q5K7B3_CRYNJ, Q5K8Y6_CRYNJ, Q5KBA9_CRYNJ, Q5KBC4_CRYNJ, Q5KCA1_CRYNJ, Q5KDZ3_CRYNJ, Q5KEU1_CRYNJ, Q5KF64_CRYNJ, Q5KFR3_CRYNJ, Q5KGT3_CRYNJ, Q5KJ25_CRYNJ, Q5KJN1_CRYNJ, Q5KKN7_CRYNJ, Q5KKN8_CRYNJ, Q5KMH9_CRYNJ, Q5KMY4_CRYNJ, Q5KPX4_CRYNJ
Spliceosome, and Spliceosomal conformational changes to generate catalytic conformation: CWC21, CWC22, CWC25, CWC26, SYF1, CLF1, ISY1, CEF1, CWC27, CWC24, CWC2, SLT11, PRP45, PRP46, Q5K7B3_CRYNJ, Q5K8Y6_CRYNJ, Q5KBA9_CRYNJ, Q5KBC4_CRYNJ, Q5KEU1_CRYNJ, Q5KF64_CRYNJ, Q5KGT3_CRYNJ, Q5KJN1_CRYNJ, Q5KKN7_CRYNJ, Q5KKN8_CRYNJ, Q5KPX4_CRYNJ
Prp19 complex, and Generation of catalytic spliceosome for second transesterification step: CWC21, CWC22, CWC25, SYF1, CLF1, ISY1, CEF1, CWC2, SLT11, PRP45, PRP46, Q5K7B3_CRYNJ, Q5K8Y6_CRYNJ, Q5KF64_CRYNJ, Q5KGT3_CRYNJ, Q5KJN1_CRYNJ, Q5KKN8_CRYNJ, Q5KPX4_CRYNJ
Prp19 complex, and Cyclosporin A binding: SYF1, CLF1, ISY1, CEF1, CWC2, SLT11, PRP45, PRP46, Q5K7B3_CRYNJ, Q5K8Y6_CRYNJ, Q5KF64_CRYNJ, Q5KKN8_CRYNJ, Q5KPX4_CRYNJ
Prp19 complex, and Transcriptional activity of SMAD2/SMAD3:SMAD4 heterotrimer: SYF1, CLF1, ISY1, SLT11, PRP45, Q5K8Y6_CRYNJ
Prp19 complex: CEF1, PRP46, Q5K7B3_CRYNJ, Q5KF64_CRYNJ, Q5KKN8_CRYNJ
Generation of catalytic spliceosome for second transesterification step, and Initiation factor eIF-4 gamma, MA3: CWC21, CWC22, CWC25, Q5KGT3_CRYNJ, Q5KJN1_CRYNJ
Mixed, incl. RES complex, and snoRNA splicing: CWC26, CWC27, CWC24, Q5KBA9_CRYNJ, Q5KBC4_CRYNJ, Q5KKN7_CRYNJ
Cyclophilin-type peptidyl-prolyl cis-trans isomerase, cyclophilin A-like, and mRNA 3-splice site recognition: CNA07395, CYP1, CYP10, Q5KCA1_CRYNJ, Q5KDZ3_CRYNJ
Mixed, incl. Transcription elongation regulator 1-like, and Isopentenyl diphosphate biosynthetic process, mevalonate pathway: Q5K851_CRYNJ, Q5K8L5_CRYNJ, Q5KAL3_CRYNJ, Q5KIE6_CRYNJ, Q5KNB1_CRYNJ, Q5KPV8_CRYNJ, Q5KQ44_CRYNJ
Mixed, incl. U2AF complex, and Regulation of mRNA splicing, via spliceosome: BBP, Q5K783_CRYNJ, Q5KA52_CRYNJ, Q5KA54_CRYNJ, Q5KA73_CRYNJ, Q5KBH7_CRYNJ, Q5KBT6_CRYNJ, Q5KBY8_CRYNJ, Q5KCJ1_CRYNJ, Q5KCU3_CRYNJ, Q5KCV3_CRYNJ, Q5KEC7_CRYNJ, Q5KEW2_CRYNJ, Q5KEX2_CRYNJ, Q5KF11_CRYNJ, Q5KFM4_CRYNJ, Q5KG30_CRYNJ, Q5KGC9_CRYNJ, Q5KJQ2_CRYNJ, Q5KL68_CRYNJ, Q5KNT1_CRYNJ
U2AF complex, and U1 snRNP: BBP, Q5KA52_CRYNJ, Q5KA54_CRYNJ, Q5KA73_CRYNJ, Q5KBT6_CRYNJ, Q5KBY8_CRYNJ, Q5KEX2_CRYNJ, Q5KFM4_CRYNJ, Q5KG30_CRYNJ, Q5KL68_CRYNJ
U2AF complex, and Regulation of protein import into nucleus: BBP, Q5KA73_CRYNJ, Q5KBT6_CRYNJ, Q5KFM4_CRYNJ, Q5KG30_CRYNJ
Regulation of mRNA splicing, via spliceosome, and U1 snRNP binding: Q5KCU3_CRYNJ, Q5KEC7_CRYNJ, Q5KEW2_CRYNJ, Q5KGC9_CRYNJ, Q5KJQ2_CRYNJ
Cul4-RING E3 ubiquitin ligase complex, and COP9 signalosome: CNI03140, CNI04305, RRI1, CMR1_CRYNJ, Q5KD03_CRYNJ, Q5KD74_CRYNJ, Q5KDE6_CRYNJ, Q5KDF8_CRYNJ, Q5KDH7_CRYNJ, Q5KF20_CRYNJ, Q5KF68_CRYNJ, Q5KHC7_CRYNJ, Q5KIS9_CRYNJ, Q5KLV2_CRYNJ, Q5KNW2_CRYNJ, Q5KNZ8_CRYNJ
Mixed, incl. SWAP/Surp, and Tudor domain: Q5KEX1_CRYNJ, Q5KF27_CRYNJ, Q5KGR9_CRYNJ, Q5KKF2_CRYNJ, Q5KPH1_CRYNJ
mRNA surveillance pathway, and RNA Polymerase II Transcription Termination: CNA03070, CND02125, CNG03015, FAL1, SUB2, Q5K8R4_CRYNJ, Q5K8W2_CRYNJ, Q5K8Z4_CRYNJ, Q5KAN1_CRYNJ, Q5KB16_CRYNJ, Q5KB49_CRYNJ, Q5KBM0_CRYNJ, Q5KD43_CRYNJ, Q5KDI8_CRYNJ, Q5KDN0_CRYNJ, Q5KDP7_CRYNJ, Q5KFJ7_CRYNJ, Q5KGJ2_CRYNJ, Q5KIZ3_CRYNJ, Q5KJ91_CRYNJ, Q5KJM2_CRYNJ, Q5KJW8_CRYNJ, Q5KKH8_CRYNJ, Q5KMU1_CRYNJ, Q5KND1_CRYNJ, Q5KNR1_CRYNJ
mRNA export from nucleus, and mRNA surveillance pathway: CND02125, FAL1, SUB2, Q5K8W2_CRYNJ, Q5KAN1_CRYNJ, Q5KB16_CRYNJ, Q5KB49_CRYNJ, Q5KBM0_CRYNJ, Q5KD43_CRYNJ, Q5KDI8_CRYNJ, Q5KDN0_CRYNJ, Q5KDP7_CRYNJ, Q5KGJ2_CRYNJ, Q5KIZ3_CRYNJ, Q5KJ91_CRYNJ, Q5KJM2_CRYNJ, Q5KMU1_CRYNJ, Q5KND1_CRYNJ
Mixed, incl. Transcription export complex, and Nuclear cap binding complex: FAL1, SUB2, Q5K8W2_CRYNJ, Q5KB16_CRYNJ, Q5KD43_CRYNJ, Q5KDI8_CRYNJ, Q5KDN0_CRYNJ, Q5KDP7_CRYNJ, Q5KIZ3_CRYNJ, Q5KJ91_CRYNJ, Q5KMU1_CRYNJ, Q5KND1_CRYNJ
Mixed, incl. Negative regulation of helicase activity, and Exon-exon junction complex: FAL1, SUB2, Q5KDI8_CRYNJ, Q5KDP7_CRYNJ, Q5KIZ3_CRYNJ
COP9 signalosome, and Cul4-RING E3 ubiquitin ligase complex: CNI03140, RRI1, CMR1_CRYNJ, Q5KD03_CRYNJ, Q5KD74_CRYNJ, Q5KDE6_CRYNJ, Q5KDF8_CRYNJ, Q5KDH7_CRYNJ, Q5KF20_CRYNJ, Q5KHC7_CRYNJ, Q5KIS9_CRYNJ
COP9 signalosome: RRI1, Q5KD03_CRYNJ, Q5KDF8_CRYNJ, Q5KF20_CRYNJ, Q5KHC7_CRYNJ, Q5KIS9_CRYNJ
Est1/Ebs1-like, and DNA2/NAM7 helicase, helicase domain: CNA03070, CNG03015, Q5K8R4_CRYNJ, Q5K8Z4_CRYNJ, Q5KFJ7_CRYNJ, Q5KKH8_CRYNJ
post-mRNA release spliceosomal complex, and RNA recognition motif: Q5K8E1_CRYNJ, Q5K911_CRYNJ, Q5KD98_CRYNJ, Q5KF34_CRYNJ, Q5KGZ7_CRYNJ, Q5KH48_CRYNJ, Q5KHZ3_CRYNJ
